Organism: Passerina amoena. Proteins placed by automatic annotation (unreviewed entries).

Member: alkylglycerone-phosphate synthase (EC 2.5.1.26). Genes: Agps_2 (PASAMO_R13064, A0A852D4Y9), Agps_1 (PASAMO_R13063, A0A852D508), Agps_0 (PASAMO_R13061, A0A852DC05)
  a long chain fatty alcohol + a 1-acylglycerone 3-phosphate = a 1-O-alkylglycerone 3-phosphate + a long-chain fatty acid + H(+) [RHEA:36171]

Pathway: ether lipid biosynthesis (glycerolipid metabolism) in Passerina amoena.
